L-alanine degradation II (to D-lactate)

Organism: Brassica rapa FPsc
Source: Brapa_fpscCyc enzyme list, placed on PMN pathways by enzyme name (computationally predicted pathway/genome database)

Reactions in order:
1. L-alanine + 2-oxoglutarate <=> pyruvate + L-glutamate (EC 2.6.1.2; ALANINE-AMINOTRANSFERASE-RXN)
   no enzyme is linked to this step in the database
2. L-glutamate + H2O + NAD+ => 2-oxoglutarate + ammonium + NADH + H+ (EC 1.4.1.2; GLUTAMATE-DEHYDROGENASE-RXN)
   enzyme: NAD-dependent glutamate dehydrogenase, encoded by Brara.E03483, Brara.B00245, Brara.A03799, Brara.J02515, Brara.J01745, Brara.C00293
3. pyruvate + NADH + H+ <=> (R)-lactate + NAD+ (EC 1.1.1.28; DLACTDEHYDROGNAD-RXN)
   no enzyme is linked to this step in the database
   follows step 1

Genes (6): Brara.E03483, Brara.B00245, Brara.A03799, Brara.J02515, Brara.J01745, Brara.C00293

Identifier: ALACAT2-PWY
Pathway class: L-alanine Degradation
Evidence in the reference record: computational

Summary (from the reference record of this pathway):
Summary from MetaCyc: Some anaerobic bacteria can ferment amino acids. [Clostridium] propionicum can ferment L-alanine as shown in this pathway and the associated pathway link. The amino group of L-alanine is transferred to 2-oxoglutarate, resulting in the formation of pyruvate and L-glutamate. 2-oxoglutarate is regenerated by NAD-dependent glutamate dehydrogenase, producing ammonia. pyruvate is reduced to (R)-lactate ((R)-lactate), which is subsequently reduced to propanoate. Pyruvate can also be oxidized to acetate and CO2 [PMID 6586495, 12603323, 11784332]. For information about the full pathway, see L-alanine fermentation to propanoate and acetate.
